2-deoxy-D-ribose 1-phosphate degradation in Hanamia caeni

Class: Carbohydrate degradation. Proteins placed by automatic annotation (unreviewed entries).

Sub-pathway: D-glyceraldehyde 3-phosphate and acetaldehyde from 2-deoxy-alpha-D-ribose 1-phosphate
Step 2 of 2: deoxyribose-phosphate aldolase (EC 4.1.2.4). Genes: deoC (EFY79_15150, A0A3M9NA06)
  2-deoxy-D-ribose 5-phosphate = D-glyceraldehyde 3-phosphate + acetaldehyde [RHEA:12821]
